Organism: Hymenobacter amundsenii. Proteins placed by automatic annotation (unreviewed entries).

Sub-pathway: L-tryptophan from chorismate
Step 2 of 5: anthranilate phosphoribosyltransferase (EC 2.4.2.18). Genes: trpD (CDA63_05525, A0A246FQY5)
  N-(5-phospho-beta-D-ribosyl)anthranilate + diphosphate = 5-phospho-alpha-D-ribose 1-diphosphate + anthranilate [RHEA:11768]
Step 3 of 5: phosphoribosylanthranilate isomerase (EC 5.3.1.24). Genes: trpF (CDA63_05535, A0A246FNB7)
  N-(5-phospho-beta-D-ribosyl)anthranilate = 1-(2-carboxyphenylamino)-1-deoxy-D-ribulose 5-phosphate [RHEA:21540]
Step 4 of 5: indole-3-glycerol-phosphate synthase (EC 4.1.1.48). Genes: trpC (CDA63_05530, A0A246FN54)
  1-(2-carboxyphenylamino)-1-deoxy-D-ribulose 5-phosphate + H(+) = (1S,2R)-1-C-(indol-3-yl)glycerol 3-phosphate + CO2 + H2O [RHEA:23476]
Step 5 of 5: tryptophan synthase (EC 4.2.1.20). Genes: trpB (CDA63_05540, A0A246FN43), trpA (CDA63_05545, A0A246FN60)
  (1S,2R)-1-C-(indol-3-yl)glycerol 3-phosphate + L-serine = D-glyceraldehyde 3-phosphate + L-tryptophan + H2O [RHEA:10532]

Pathway: L-tryptophan biosynthesis (amino-acid biosynthesis) in Hymenobacter amundsenii.
